A KEGG organism pathway
Organism: Hemiscyllium ocellatum (epaulette shark) (Eukaryotes > Animals > other Vertebrates > Cartilaginous fishes)
The steps and any description are KEGG's general ones. This genome's genes are matched to them by orthology.

## Reaction sequence 1
1. 7-Dehydrocholesterol => Vitamin D3. 7-Dehydrocholesterol + hn <=> Vitamin D3 (R03311). Non-enzymatic.
2. Vitamin D3 => Calcidiol. Calcidiol + [Oxidized NADPH---hemoprotein reductase] + H2O <=> Vitamin D3 + [Reduced NADPH---hemoprotein reductase] + Oxygen (R03611, EC 1.14.14.24). Catalysed by vitamin D 25-hydroxylase: cyp2r1 (132824209).
3. Calcidiol => Calcitriol. Calcidiol + 2 Reduced adrenal ferredoxin + 2 H+ + Oxygen <=> Calcitriol + Oxidized adrenal ferredoxin + H2O (R03610, EC 1.14.15.18). Catalysed by calcidiol 1-monooxygenase (25-hydroxyvitamin D3 1alpha-hydroxylase): cyp27b1 (132805718).

## Reaction sequence 2 (genes listed for only part of it)
1. trans,trans-Farnesyl diphosphate => Presqualene diphosphate. 2 trans,trans-Farnesyl diphosphate <=> Diphosphate + Presqualene diphosphate (R00702, EC 2.5.1.21). Catalysed by farnesyl-diphosphate farnesyltransferase: fdft1 (132819287).
2. Presqualene diphosphate => Squalene. Presqualene diphosphate + NADPH + H+ <=> Diphosphate + Squalene + NADP+ (R02872, EC 2.5.1.21). Catalysed by farnesyl-diphosphate farnesyltransferase: fdft1.
3. Squalene => (S)-2,3-Epoxysqualene. Squalene + Oxygen + [Reduced NADPH---hemoprotein reductase] <=> (S)-2,3-Epoxysqualene + [Oxidized NADPH---hemoprotein reductase] + H2O (R02874, EC 1.14.14.17). Catalysed by squalene monooxygenase: sqlea (132815376).
4. (S)-2,3-Epoxysqualene <=> Lanosterol (R03199, EC 5.4.99.7). Catalysed by lanosterol synthase: lss (132817289).
5. Lanosterol => 4,4-Dimethyl-5alpha-cholesta-8,14,24-trien-3beta-ol. Lanosterol + 3 [Reduced NADPH---hemoprotein reductase] + 3 Oxygen <=> 4,4-Dimethyl-5alpha-cholesta-8,14,24-trien-3beta-ol + Formate + 3 [Oxidized NADPH---hemoprotein reductase] + 4 H2O (R05640, EC 1.14.14.154). Catalysed by sterol 14alpha-demethylase: cyp51a1 (132816096).
6. 4,4-Dimethyl-5alpha-cholesta-8,14,24-trien-3beta-ol => 14-Demethyllanosterol. 14-Demethyllanosterol + NADP+ <=> 4,4-Dimethyl-5alpha-cholesta-8,14,24-trien-3beta-ol + NADPH + H+ (R05639, EC 1.3.1.70). Catalysed by Delta14-sterol reductase: tm7sf2 (132836343); Delta14-sterol reductase (lamin-B receptor): lbr (132830341).
7. 14-Demethyllanosterol => 4alpha-Methylzymosterol-4-carboxylate. 14-Demethyllanosterol + 6 Ferrocytochrome b5 + 3 Oxygen + 6 H+ <=> 4alpha-Methylzymosterol-4-carboxylate + 6 Ferricytochrome b5 + 4 H2O (R07509, EC 1.14.18.9). Catalysed by methylsterol monooxygenase: 132823414.
8. 4alpha-Methylzymosterol-4-carboxylate => 3-Keto-4-methylzymosterol. 4alpha-Methylzymosterol-4-carboxylate + NADP+ <=> 3-Keto-4-methylzymosterol + NADPH + H+ + CO2 (R07494, EC 1.1.1.170). Catalysed by sterol-4alpha-carboxylate 3-dehydrogenase (decarboxylating): nsdhl (132820236).
9. 3-Keto-4-methylzymosterol => 4alpha-Methylzymosterol. 3-Keto-4-methylzymosterol + NADPH + H+ <=> 4alpha-Methylzymosterol + NADP+ (R07495, EC 1.1.1.270). Catalysed by 17beta-estradiol 17-dehydrogenase / 3beta-hydroxysteroid 3-dehydrogenase: hsd17b7 (132818673).
10. 4alpha-Methylzymosterol => 4alpha-Carboxy-5alpha-cholesta-8,24-dien-3beta-ol. 4alpha-Methylzymosterol + 6 Ferrocytochrome b5 + 3 Oxygen + 6 H+ <=> 4alpha-Carboxy-5alpha-cholesta-8,24-dien-3beta-ol + 6 Ferricytochrome b5 + 4 H2O (R12403, EC 1.14.18.9). Catalysed by methylsterol monooxygenase: 132823414.
11. 4alpha-Carboxy-5alpha-cholesta-8,24-dien-3beta-ol => Zymosterone. 4alpha-Carboxy-5alpha-cholesta-8,24-dien-3beta-ol + NADP+ <=> Zymosterone + NADPH + H+ + CO2 (R12404, EC 1.1.1.170). Catalysed by sterol-4alpha-carboxylate 3-dehydrogenase (decarboxylating): nsdhl.
12. Zymosterone => Zymosterol. Zymosterone + NADPH + H+ <=> Zymosterol + NADP+ (R12405, EC 1.1.1.270). Catalysed by 17beta-estradiol 17-dehydrogenase / 3beta-hydroxysteroid 3-dehydrogenase: hsd17b7.
13. Zymosterol <=> 5alpha-Cholest-8-en-3beta-ol. Zymosterol + NADPH + H+ <=> 5alpha-Cholest-8-en-3beta-ol + NADP+ (R07498, EC 1.3.1.72). Catalysed by Delta24-sterol reductase: dhcr24 (132819138).
14. 5alpha-Cholest-8-en-3beta-ol => Lathosterol. Reaction R03353. No gene is listed for this step.
15. Lathosterol => 7-Dehydrocholesterol. Lathosterol + 2 Ferrocytochrome b5 + Oxygen + 2 H+ <=> 7-Dehydrocholesterol + 2 Ferricytochrome b5 + 2 H2O (R07215, EC 1.14.19.20). Catalysed by Delta7-sterol 5-desaturase: sc5d (132829572).
16. 7-Dehydrocholesterol => Cholesterol. Cholesterol + NAD+ <=> 7-Dehydrocholesterol + NADH + H+ (R01451, EC 1.3.1.21). Catalysed by 7-dehydrocholesterol reductase: dhcr7 (132824513). Alternatively: Cholesterol + NADP+ <=> 7-Dehydrocholesterol + NADPH + H+ (R01456, EC 1.3.1.21). Catalysed by 7-dehydrocholesterol reductase: dhcr7.

## Further reactions
  Obtusifoliol => 4alpha-Methyl-5alpha-ergosta-8,14,24(28)-trien-3beta-ol. Obtusifoliol + 3 [Reduced NADPH---hemoprotein reductase] + 3 Oxygen <=> 4alpha-Methyl-5alpha-ergosta-8,14,24(28)-trien-3beta-ol + Formate + 3 [Oxidized NADPH---hemoprotein reductase] + 4 H2O (R05731, EC 1.14.14.154). Catalysed by sterol 14alpha-demethylase: cyp51a1.
  4alpha-Methyl-5alpha-ergosta-8,14,24(28)-trien-3beta-ol => 4alpha-Methylfecosterol. 4alpha-Methyl-5alpha-ergosta-8,14,24(28)-trien-3beta-ol + NADPH + H+ <=> 4alpha-Methylfecosterol + NADP+ (R07483, EC 1.3.1.70). Catalysed by Delta14-sterol reductase: tm7sf2.
  Delta7-Avenasterol => 5-Dehydroavenasterol. Delta7-Avenasterol + 2 Ferrocytochrome b5 + Oxygen + 2 H+ <=> 5-Dehydroavenasterol + 2 Ferricytochrome b5 + 2 H2O (R07486, EC 1.14.19.20). Catalysed by Delta7-sterol 5-desaturase: sc5d.
  5-Dehydroavenasterol <=> Isofucosterol (R07487, EC 1.3.1.21). Catalysed by 7-dehydrocholesterol reductase: dhcr7.
  Isofucosterol => beta-Sitosterol. Isofucosterol + NADPH + H+ <=> beta-Sitosterol + NADP+ (R07488, EC 1.3.1.-). Catalysed by Delta24-sterol reductase: dhcr24.
  Episterol => 5-Dehydroepisterol. Episterol + 2 Ferrocytochrome b5 + Oxygen + 2 H+ <=> 5-Dehydroepisterol + 2 Ferricytochrome b5 + 2 H2O (R07491, EC 1.14.19.20). Catalysed by Delta7-sterol 5-desaturase: sc5d.
  5-Dehydroepisterol <=> 24-Methylenecholesterol (R07492, EC 1.3.1.21). Catalysed by 7-dehydrocholesterol reductase: dhcr7.
  24-Methylenecholesterol => Campesterol. 24-Methylenecholesterol + NADPH + H+ <=> Campesterol + NADP+ (R07493, EC 1.3.1.-). Catalysed by Delta24-sterol reductase: dhcr24.
  Episterol => 5,7,24(28)-Ergostatrienol. Episterol + 2 Ferrocytochrome b5 + Oxygen + 2 H+ <=> 5,7,24(28)-Ergostatrienol + 2 Ferricytochrome b5 + 2 H2O (R07505). Catalysed by Delta7-sterol 5-desaturase: sc5d.
  24-Methylenecholesterol => 24-epi-Campesterol. 24-Methylenecholesterol + NADPH + H+ <=> 24-epi-Campesterol + NADP+ (R11096, EC 1.3.1.-). Catalysed by Delta24-sterol reductase: dhcr24.
  Lanosterol <=> 24,25-Dihydrolanosterol. Lanosterol + NADPH + H+ <=> 24,25-Dihydrolanosterol + NADP+ (R03689, EC 1.3.1.72). Catalysed by Delta24-sterol reductase: dhcr24.
  Lanosterol => 4,4-Dimethyl-5alpha-cholesta-8,14,24-trien-3beta-ol. Lanosterol + 6 Reduced ferredoxin + 6 H+ + 3 Oxygen <=> 4,4-Dimethyl-5alpha-cholesta-8,14,24-trien-3beta-ol + Formate + 6 Oxidized ferredoxin + 4 H2O (R12323, EC 1.14.15.36). Catalysed by sterol 14alpha-demethylase: cyp51a1.
  14-Demethyllanosterol <=> 4,4-Dimethyl-5alpha-cholesta-8-en-3beta-ol. 14-Demethyllanosterol + NADPH + H+ <=> 4,4-Dimethyl-5alpha-cholesta-8-en-3beta-ol + NADP+ (R07499, EC 1.3.1.72). Catalysed by Delta24-sterol reductase: dhcr24.
  7-Dehydrodesmosterol <=> 7-Dehydrocholesterol. 7-Dehydrodesmosterol + NADPH + H+ <=> 7-Dehydrocholesterol + NADP+ (R07507, EC 1.3.1.72). Catalysed by Delta24-sterol reductase: dhcr24.
  Lathosterol <=> 5alpha-Cholesta-7,24-dien-3beta-ol. Lathosterol + NADP+ <=> 5alpha-Cholesta-7,24-dien-3beta-ol + NADPH + H+ (R05703, EC 1.3.1.72). Catalysed by Delta24-sterol reductase: dhcr24.
  Cholesterol <=> Desmosterol. Cholesterol + NADP+ <=> Desmosterol + H+ + NADPH (R01457, EC 1.3.1.72). Catalysed by Delta24-sterol reductase: dhcr24.
  Cholesterol <=> Cholesterol ester. Acyl-CoA + Cholesterol <=> CoA + Cholesterol ester (R01461, EC 2.3.1.26). Catalysed by sterol O-acyltransferase: soat1 (132819027).
  Cholesterol ester => Cholesterol. Cholesterol ester + H2O <=> Cholesterol + Fatty acid (R01462, EC 3.1.1.13). Catalysed by lysosomal acid lipase/cholesteryl ester hydrolase: lipf (132826215); bile salt-stimulated lipase: 132825731, 132832158.
  Calcidiol => Secalciferol. Calcidiol + 2 Reduced adrenal ferredoxin + 2 H+ + Oxygen <=> Secalciferol + 2 Oxidized adrenal ferredoxin + H2O (R09516, EC 1.14.15.16). Catalysed by vitamin D3 24-hydroxylase: cyp24a1 (132822650).
  Calcitriol => Calcitetrol. Calcitriol + 2 Reduced adrenal ferredoxin + 2 H+ + Oxygen <=> Calcitetrol + 2 Oxidized adrenal ferredoxin + H2O (R09515, EC 1.14.15.16). Catalysed by vitamin D3 24-hydroxylase: cyp24a1.

This pathway is Steroid biosynthesis - Hemiscyllium ocellatum (epaulette shark).
KEGG pathway hoc00100
Class: Metabolism > Lipid metabolism

## Modules complete in this genome
  Cholecalciferol biosynthesis (M00103)
